Valine, leucine and isoleucine degradation - Acinetobacter lactucae
KEGG pathway alc00280
Organism: Acinetobacter lactucae (Prokaryotes > Bacteria > other Gammaproteobacteria > Acinetobacter)
Projected from a reference pathway through KEGG orthologs, so not all of it need apply to this organism.
Class: Metabolism > Amino acid metabolism

## Leucine degradation, leucine => acetoacetate + acetyl-CoA (module M00036, partly present)
1) L-Leucine <=> 4-Methyl-2-oxopentanoate. L-Leucine + 2-Oxoglutarate <=> 4-Methyl-2-oxopentanoate + L-Glutamate (R01090, EC 2.6.1.42). Catalysed by branched-chain amino acid aminotransferase: OTEC02_02885.
2) 4-Methyl-2-oxopentanoate + Enzyme N6-(lipoyl)lysine => [Dihydrolipoyllysine-residue (2-methylpropanoyl)transferase] S-(3-methylbutanoyl)dihydrolipoyllysine. Reaction R07601 then R07602. No gene is listed for this step.
3) [Dihydrolipoyllysine-residue (2-methylpropanoyl)transferase] S-(3-methylbutanoyl)dihydrolipoyllysine => 3-Methylbutanoyl-CoA + Enzyme N6-(dihydrolipoyl)lysine. Reaction R04097. No gene is listed for this step.
4) Enzyme N6-(dihydrolipoyl)lysine => Enzyme N6-(lipoyl)lysine. Enzyme N6-(dihydrolipoyl)lysine + NAD+ <=> Enzyme N6-(lipoyl)lysine + NADH + H+ (R07618, EC 1.8.1.4). Catalysed by dihydrolipoyl dehydrogenase: OTEC02_02635, OTEC02_03975, OTEC02_09760.
5) From the product of step 3: 3-Methylbutanoyl-CoA => 3-Methylcrotonyl-CoA. 3-Methylbutanoyl-CoA + FAD <=> 3-Methylcrotonyl-CoA + FADH2 (R04095, EC 1.3.8.4, 1.3.8.7). Catalysed by acyl-CoA dehydrogenase: OTEC02_02465, OTEC02_08120, OTEC02_08435, OTEC02_08520, OTEC02_10015, OTEC02_13375; isovaleryl-CoA dehydrogenase: OTEC02_11320.
6) 3-Methylcrotonyl-CoA => 3-Methylglutaconyl-CoA. ATP + 3-Methylcrotonyl-CoA + HCO3- <=> ADP + Orthophosphate + 3-Methylglutaconyl-CoA (R04138, EC 6.4.1.4). Catalysed by 3-methylcrotonyl-CoA carboxylase alpha subunit: OTEC02_11335; 3-methylcrotonyl-CoA carboxylase beta subunit: OTEC02_11325.
7) 3-Methylglutaconyl-CoA <=> (S)-3-Hydroxy-3-methylglutaryl-CoA. (S)-3-Hydroxy-3-methylglutaryl-CoA <=> 3-Methylglutaconyl-CoA + H2O (R02085, EC 4.2.1.18). Catalysed by methylglutaconyl-CoA hydratase: OTEC02_11330.
8) (S)-3-Hydroxy-3-methylglutaryl-CoA => Acetoacetate. (S)-3-Hydroxy-3-methylglutaryl-CoA <=> Acetyl-CoA + Acetoacetate (R01360, EC 4.1.3.4). Catalysed by hydroxymethylglutaryl-CoA lyase: OTEC02_11340.

## Further reactions
- Propanoyl-CoA => (S)-Methylmalonyl-CoA. ATP + Propanoyl-CoA + HCO3- <=> ADP + Orthophosphate + (S)-Methylmalonyl-CoA (R01859, EC 6.4.1.3). Catalysed by acetyl-CoA/propionyl-CoA/long-chain acyl-CoA carboxylase, biotin carboxylase, biotin carboxyl carrier protein: OTEC02_12085.
- (S)-2-Methylbutanoyl-CoA => 2-Methylbut-2-enoyl-CoA. (S)-2-Methylbutanoyl-CoA + Acceptor <=> 2-Methylbut-2-enoyl-CoA + Reduced acceptor (R03172, EC 1.3.8.1, 1.3.8.7). Catalysed by butyryl-CoA dehydrogenase: OTEC02_18185; acyl-CoA dehydrogenase: OTEC02_02465, OTEC02_08120, OTEC02_08435, OTEC02_08520, OTEC02_10015, OTEC02_13375.
- 2-Methylbut-2-enoyl-CoA => (2S,3S)-3-Hydroxy-2-methylbutanoyl-CoA. (2S,3S)-3-Hydroxy-2-methylbutanoyl-CoA <=> 2-Methylbut-2-enoyl-CoA + H2O (R04204, EC 4.2.1.17). Catalysed by enoyl-CoA hydratase: OTEC02_11400, OTEC02_11715, OTEC02_18180; 3-hydroxyacyl-CoA dehydrogenase / enoyl-CoA hydratase / 3-hydroxybutyryl-CoA epimerase: OTEC02_03160; 3-hydroxyacyl-CoA dehydrogenase / enoyl-CoA hydratase / 3-hydroxybutyryl-CoA epimerase / enoyl-CoA isomerase: OTEC02_17245.
- (2S,3S)-3-Hydroxy-2-methylbutanoyl-CoA <=> 2-Methylacetoacetyl-CoA. (2S,3S)-3-Hydroxy-2-methylbutanoyl-CoA + NAD+ <=> 2-Methylacetoacetyl-CoA + NADH + H+ (R04203, EC 1.1.1.35). Catalysed by 3-hydroxyacyl-CoA dehydrogenase / enoyl-CoA hydratase / 3-hydroxybutyryl-CoA epimerase: OTEC02_03160; 3-hydroxyacyl-CoA dehydrogenase / enoyl-CoA hydratase / 3-hydroxybutyryl-CoA epimerase / enoyl-CoA isomerase: OTEC02_17245.
- 2-Methylacetoacetyl-CoA => Propanoyl-CoA + Acetyl-CoA. Propanoyl-CoA + Acetyl-CoA <=> CoA + 2-Methylacetoacetyl-CoA (R00927, EC 2.3.1.16). Catalysed by acetyl-CoA acyltransferase: OTEC02_08475, OTEC02_17250.
- Acetyl-CoA <=> Acetoacetyl-CoA. 2 Acetyl-CoA <=> CoA + Acetoacetyl-CoA (R00238, EC 2.3.1.16, 2.3.1.9). Catalysed by acetyl-CoA C-acetyltransferase: OTEC02_03165, OTEC02_03210, OTEC02_07160, OTEC02_09615; acetyl-CoA acyltransferase: OTEC02_08475, OTEC02_17250.
- 2-Methylpropanoyl-CoA => 2-Methylprop-2-enoyl-CoA. 2-Methylpropanoyl-CoA + Acceptor <=> 2-Methylprop-2-enoyl-CoA + Reduced acceptor (R02661, EC 1.3.8.1, 1.3.8.7). Catalysed by butyryl-CoA dehydrogenase: OTEC02_18185; acyl-CoA dehydrogenase: OTEC02_02465, OTEC02_08120, OTEC02_08435, OTEC02_08520, OTEC02_10015, OTEC02_13375.
- 2-Methylprop-2-enoyl-CoA => (S)-3-Hydroxyisobutyryl-CoA. 2-Methylprop-2-enoyl-CoA + H2O <=> (S)-3-Hydroxyisobutyryl-CoA (R04224, EC 4.2.1.17). Catalysed by enoyl-CoA hydratase: OTEC02_11400, OTEC02_11715, OTEC02_18180; 3-hydroxyacyl-CoA dehydrogenase / enoyl-CoA hydratase / 3-hydroxybutyryl-CoA epimerase: OTEC02_03160; 3-hydroxyacyl-CoA dehydrogenase / enoyl-CoA hydratase / 3-hydroxybutyryl-CoA epimerase / enoyl-CoA isomerase: OTEC02_17245.
- (S)-3-Hydroxyisobutyrate <=> (S)-Methylmalonate semialdehyde. (S)-3-Hydroxyisobutyrate + NAD+ <=> (S)-Methylmalonate semialdehyde + NADH + H+ (R05066, EC 1.1.1.31). Catalysed by 3-hydroxyisobutyrate dehydrogenase: OTEC02_18195.
- (S)-Methylmalonate semialdehyde => Methylmalonate. (S)-Methylmalonate semialdehyde + NAD+ + H2O <=> Methylmalonate + NADH + H+ (R03869, EC 1.2.1.3). Catalysed by aldehyde dehydrogenase (NAD+): OTEC02_08410, OTEC02_08735.
- 3-Methylcrotonyl-CoA <=> 3-Hydroxyisovaleryl-CoA. 3-Hydroxyisovaleryl-CoA <=> 3-Methylcrotonyl-CoA + H2O (R04137, EC 4.2.1.17). Catalysed by enoyl-CoA hydratase: OTEC02_11400, OTEC02_11715, OTEC02_18180; 3-hydroxyacyl-CoA dehydrogenase / enoyl-CoA hydratase / 3-hydroxybutyryl-CoA epimerase: OTEC02_03160; 3-hydroxyacyl-CoA dehydrogenase / enoyl-CoA hydratase / 3-hydroxybutyryl-CoA epimerase / enoyl-CoA isomerase: OTEC02_17245.
- Acetoacetate <=> Acetoacetyl-CoA. Succinyl-CoA + Acetoacetate <=> Succinate + Acetoacetyl-CoA (R00410, EC 2.8.3.5). Catalysed by 3-oxoacid CoA-transferase subunit A: OTEC02_09600; 3-oxoacid CoA-transferase subunit B: OTEC02_09605.
- L-Valine <=> 3-Methyl-2-oxobutanoic acid. L-Valine + 2-Oxoglutarate <=> 3-Methyl-2-oxobutanoic acid + L-Glutamate (R01214, EC 2.6.1.42). Catalysed by branched-chain amino acid aminotransferase: OTEC02_02885.
- 2-Methyl-3-oxopropanoate => Propanoyl-CoA. 2-Methyl-3-oxopropanoate + CoA + NAD+ <=> Propanoyl-CoA + CO2 + NADH + H+ (R00922, EC 1.2.1.27). Catalysed by malonate-semialdehyde dehydrogenase (acetylating) / methylmalonate-semialdehyde dehydrogenase: OTEC02_09075, OTEC02_18200.
- L-Isoleucine <=> (S)-3-Methyl-2-oxopentanoic acid. L-Isoleucine + 2-Oxoglutarate <=> (S)-3-Methyl-2-oxopentanoic acid + L-Glutamate (R02199, EC 2.6.1.42). Catalysed by branched-chain amino acid aminotransferase: OTEC02_02885.
- L-3-Aminoisobutanoate <=> (S)-Methylmalonate semialdehyde. L-Alanine + (S)-Methylmalonate semialdehyde <=> Pyruvate + L-3-Aminoisobutanoate (R04187, EC 2.6.1.18). Catalysed by beta-alanine--pyruvate transaminase: OTEC02_09070.
